XMP biosynthesis via de novo pathway in Nocardia wallacei

Class: Purine metabolism. Proteins placed by automatic annotation (unreviewed entries).

Sub-pathway: XMP from IMP
Step 1 of 1: IMP dehydrogenase (EC 1.1.1.205). Genes: guaB (NWFMUON74_62760, A0A7G1KZG8)
  IMP + NAD(+) + H2O = XMP + NADH + H(+) [RHEA:11708]
